Mismatch repair - Parasedimentitalea psychrophila
KEGG pathway ppso03430
Organism: Parasedimentitalea psychrophila (Prokaryotes > Bacteria > Alphaproteobacteria > Parasedimentitalea)
The steps and any description are KEGG's general ones. This genome's genes are matched to them by orthology.
Class: Genetic Information Processing > Replication and repair

DNA mismatch repair (MMR) is a highly conserved biological pathway that plays a key role in maintaining genomic stability. MMR corrects DNA mismatches generated during DNA replication, thereby preventing mutations from becoming permanent in dividing cells. MMR also suppresses homologous recombination and was recently shown to play a role in DNA damage signaling. Defects in MMR are associated with genome-wide instability, predisposition to certain types of cancer including HNPCC, resistance to certain chemotherapeutic agents, and abnormalities in meiosis and sterility in mammalian systems. The Escherichia coli MMR pathway has been extensively studied and is well characterized. In E. coli, the mismatch-activated MutS-MutL-ATP complex licenses MutH to incise the nearest unmethylated GATC sequence. UvrD and an exonuclease generate a gap. This gap is filled by pol III and DNA ligase. The GATC sites are then methylated by Dam. Several human MMR proteins have been identified based on their homology to E. coli MMR proteins. These include human homologs of MutS and MutL. Although E. coli MutS and MutL proteins are homodimers, human MutS and MutL homologs are heterodimers. The role of hemimethylated dGATC sites as a signal for strand discrimination is not conserved from E. coli to human. Human MMR is presumed to be nick-directed in vivo, and is thought to discriminate daughter and template strands using a strand-specific nick.

Genes:
  mutS (QPJ95_07915): DNA mismatch repair protein MutS [K03555]
  mutL (QPJ95_09040): DNA mismatch repair endonuclease MutL [K03572]
  QPJ95_00825: UvrD-helicase domain-containing protein [K03657; EC 5.6.2.4]
  xseA (QPJ95_12985): exodeoxyribonuclease VII large subunit [K03601; EC 3.1.11.6]
  QPJ95_08355: exodeoxyribonuclease VII small subunit [K03602; EC 3.1.11.6]
  recJ (QPJ95_01115): single-stranded-DNA-specific exonuclease RecJ [K07462; EC 3.1.-.-]
  ssb (QPJ95_19060): single-stranded DNA-binding protein [K03111]
  dnaE (QPJ95_05360): DNA polymerase III subunit alpha [K02337; EC 2.7.7.7]
  dnaN (QPJ95_07145): DNA polymerase III subunit beta [K02338; EC 2.7.7.7]
  QPJ95_09880: DNA polymerase III subunit gamma/tau [K02343; EC 2.7.7.7]
  QPJ95_08725: DNA polymerase III subunit delta [K02340; EC 2.7.7.7]
  QPJ95_02560: DNA polymerase III subunit delta' [K02341; EC 2.7.7.7]
  dnaQ (QPJ95_07830): DNA polymerase III subunit epsilon [K02342; EC 2.7.7.7]
  QPJ95_14700: 3'-5' exonuclease [K02342; EC 2.7.7.7]
  QPJ95_18510: 3'-5' exonuclease [K02342; EC 2.7.7.7]
  QPJ95_21090: DNA polymerase III subunit chi [K02339; EC 2.7.7.7]
  ligA (QPJ95_19190): NAD-dependent DNA ligase LigA [K01972; EC 6.5.1.2]
